# Protein biosynthesis > translation initiation > eIF2A-eIF5B initiator tRNA carrier complex > Met-tRNA positioning component eIF5B

Organism: Gossypium hirsutum
Source: MapMan bin assignment (PLAZA 5.0)

Genes assigned to this bin (2):
- Gohir.A04G138500
- Gohir.D04G181400

Identifier: 17.4.3.2
Parent bin: Protein biosynthesis > translation initiation > eIF2A-eIF5B initiator tRNA carrier complex
